Organism: beta proteobacterium KB13. Proteins placed by automatic annotation (unreviewed entries).

Sub-pathway: UDP-alpha-D-glucuronate from UDP-alpha-D-glucose
Step 1 of 1: UDP-glucose 6-dehydrogenase (EC 1.1.1.22). Genes: udgA (KB13_1313, B6BTK8)
  UDP-alpha-D-glucose + 2 NAD(+) + H2O = UDP-alpha-D-glucuronate + 2 NADH + 3 H(+) [RHEA:23596]

Pathway: UDP-alpha-D-glucuronate biosynthesis (nucleotide-sugar biosynthesis) in beta proteobacterium KB13.
